Glycerol degradation via glycerol kinase pathway in Candidatus Accumulibacter phosphatis

Class: Polyol metabolism. Proteins placed by automatic annotation (unreviewed entries).

Sub-pathway: sn-glycerol 3-phosphate from glycerol
Step 1 of 1: glycerol kinase (EC 2.7.1.30). Genes: glpK (ACCUM_3995, A0A5S4EMS7)
  glycerol + ATP = sn-glycerol 3-phosphate + ADP + H(+) [RHEA:21644]
